Organism: Xanthomonas campestris pv. campestris ATCC 33913, genome GCF_000007145.1 (Gammaproteobacteria); 1 of 1 orthologous groups of one pathway present.

- Eda, 2-keto-3-deoxy-6-phosphogluconate aldolase (COG0800; EC 4.1.2.14): XCC_RS09115 (WP_011036921.1, 212 aa), XCC_RS11165 (WP_011037291.1, 219 aa)

Pathway or system: Entner-Doudoroff pathway.
